[NiFe] hydrogenase maturation in Methanotorris igneus Kol 5

Class: Protein modification. Proteins placed by automatic annotation (unreviewed entries).

Member. Genes: Metig_0579 (F6BC52)
  C-terminal L-cysteinyl-[HypE protein] + carbamoyl phosphate + ATP + H2O = C-terminal S-carboxamide-L-cysteinyl-[HypE protein] + AMP + phosphate + diphosphate + H(+) [RHEA:55636]
